MapMan bin: Lipid metabolism > fatty acid biosynthesis > mitochondrial fatty acid synthase (mtFAS) system > ketoacyl-ACP synthase (mtKAS)
Species: Cucumis sativus L.
Database: MapMan bin assignment (PLAZA 5.0)
Identifier: 5.1.5.5
Parent bin: Lipid metabolism > fatty acid biosynthesis > mitochondrial fatty acid synthase (mtFAS) system

Genes assigned to this bin (1):
- CsaV3_6G015580
